L-lysine biosynthesis via DAP pathway in Planobispora longispora

Class: Amino-acid biosynthesis. Proteins placed by automatic annotation (unreviewed entries).

Sub-pathway: (S)-tetrahydrodipicolinate from L-aspartate
Step 1 of 4: aspartate kinase (EC 2.7.2.4). Genes: Plo01_18070 (A0A8J3W4H9)
  L-aspartate + ATP = 4-phospho-L-aspartate + ADP [RHEA:23776]
Step 2 of 4: aspartate-semialdehyde dehydrogenase (EC 1.2.1.11). Genes: asd (Plo01_18080, A0A8J3W3H4)
  L-aspartate 4-semialdehyde + phosphate + NADP(+) = 4-phospho-L-aspartate + NADPH + H(+) [RHEA:24284]
Step 3 of 4: 4-hydroxy-tetrahydrodipicolinate synthase (EC 4.3.3.7). Genes: dapA2 (Plo01_41040, A0A8J3W6G6)
  L-aspartate 4-semialdehyde + pyruvate = (2S,4S)-4-hydroxy-2,3,4,5-tetrahydrodipicolinate + H2O + H(+) [RHEA:34171]

Sub-pathway: LL-2,6-diaminopimelate from (S)-tetrahydrodipicolinate (succinylase route)
Step 1 of 3: 2,3,4,5-tetrahydropyridine-2,6-dicarboxylate N-succinyltransferase (EC 2.3.1.117). Genes: dapD (Plo01_56480, A0A8J3W752)
  (S)-2,3,4,5-tetrahydrodipicolinate + succinyl-CoA + H2O = (S)-2-succinylamino-6-oxoheptanedioate + CoA [RHEA:17325]
Step 3 of 3: succinyl-diaminopimelate desuccinylase (EC 3.5.1.18). Genes: Plo01_20970 (A0A8J3RIP7)
  N-succinyl-(2S,6S)-2,6-diaminopimelate + H2O = (2S,6S)-2,6-diaminopimelate + succinate [RHEA:22608]

Sub-pathway: DL-2,6-diaminopimelate from LL-2,6-diaminopimelate
Step 1 of 1: diaminopimelate epimerase (EC 5.1.1.7). Genes: dapF (Plo01_40530, A0A8J3RMF4)
  (2S,6S)-2,6-diaminopimelate = meso-2,6-diaminopimelate [RHEA:15393]

Sub-pathway: L-lysine from DL-2,6-diaminopimelate
Step 1 of 1: diaminopimelate decarboxylase (EC 4.1.1.20). Genes: lysA_1 (Plo01_11700, A0A8J3REF4)
  meso-2,6-diaminopimelate + H(+) = L-lysine + CO2 [RHEA:15101]
